Organism: Setaria viridis
Source: MapMan bin assignment (PLAZA 5.0)

Component CstF77/Rna14 (1):
LOC117855988

Component CstF64/Rna15 (1):
LOC117866551

Component CstF50 (1):
- LOC117837421 (cleavage stimulation factor subunit 50)

Component ESP1 (1):
LOC117847245

MapMan bin: RNA processing > RNA 3'-end processing > mRNA polyadenylation > Cleavage Stimulatory Factor (CstF) complex
Identifier: 16.3.1.3
Parent bin: RNA processing > RNA 3'-end processing > mRNA polyadenylation
Child terms with annotated genes: RNA processing > RNA 3'-end processing > mRNA polyadenylation > Cleavage Stimulatory Factor (CstF) complex > component CstF77/Rna14 (1); RNA processing > RNA 3'-end processing > mRNA polyadenylation > Cleavage Stimulatory Factor (CstF) complex > component CstF64/Rna15 (1); RNA processing > RNA 3'-end processing > mRNA polyadenylation > Cleavage Stimulatory Factor (CstF) complex > component CstF50 (1); RNA processing > RNA 3'-end processing > mRNA polyadenylation > Cleavage Stimulatory Factor (CstF) complex > component ESP1 (1)
